Gemmobacter-aquarius (paromita98/RECONSTRUCTION-OF-GENOME-SCALE-METABOLIC-MODEL): hydrogen production VIII
Organism: Paragemmobacter aquarius
5 reactions and 2 genes.

- 2 H+ + 2 Reducedferredoxin → 2 Oxidizedferredoxin + H2 in the cytosol. hydrogen:ferredoxin oxidoreductase (EC 1.12.7.2), encoded by NZ_CP028918_1_1196366_1197541 and NZ_CP028918_1_1203695_1204690.
- 4 H+ [cytosol] + 2 Reducedferredoxin [cytosol] ⇌ 2 Oxidizedferredoxin [cytosol] + 2 H+ [extracellular space] + H2 [cytosol]. ferredoxin hydrogenase (chemiosmosis) (EC 1.12.7.2), encoded by NZ_CP028918_1_1196366_1197541 and NZ_CP028918_1_1203695_1204690.
- 2 H+ [cytosol] + H2 [cytosol] + Ubiquinone-8 [cytosol] → 2 H+ [extracellular space] + Ubiquinol-8 [cytosol]. hydrogenase (ubiquinone-8: 2 protons) (periplasm) (EC 1.12.7.2), encoded by NZ_CP028918_1_1196366_1197541 and NZ_CP028918_1_1203695_1204690.
- 2 H+ [cytosol] + H2 [cytosol] + Menaquinone 8 [cytosol] → 2 H+ [extracellular space] + Menaquinol 8 [cytosol]. Hydrogenase (menaquinone8: 2 protons) (periplasm) (EC 1.12.7.2), encoded by NZ_CP028918_1_1196366_1197541 and NZ_CP028918_1_1203695_1204690.
- 2 H+ [cytosol] + H2 [cytosol] + 2-Demethylmenaquinone 8 [cytosol] → 2 H+ [extracellular space] + 2-Demethylmenaquinol 8 [cytosol]. Hydrogenase (Demethylmenaquinone-8: 2 protons) (periplasm) (EC 1.12.7.2), encoded by NZ_CP028918_1_1196366_1197541 and NZ_CP028918_1_1203695_1204690.

Genes: NZ_CP028918_1_1196366_1197541, NZ_CP028918_1_1203695_1204690